MapMan bin: Protein translocation > chloroplast > outer envelope TOC translocation system
Species: Davidia involucrata
Database: MapMan bin assignment (PLAZA 5.0)
Identifier: 23.1.2
Parent bin: Protein translocation > chloroplast
Child terms with annotated genes: Protein translocation > chloroplast > outer envelope TOC translocation system > translocation channel (Toc75-III) (3); Protein translocation > chloroplast > outer envelope TOC translocation system > receptor GTPase (Toc90/120/132/159) (10); Protein translocation > chloroplast > outer envelope TOC translocation system > receptor GTPase (Toc33/Toc34) (3); Protein translocation > chloroplast > outer envelope TOC translocation system > preprotein receptor (Toc64-III) (1); Protein translocation > chloroplast > outer envelope TOC translocation system > regulatory factor (Toc12) (2); Protein translocation > chloroplast > outer envelope TOC translocation system > regulatory kinase (KOG1) (3)

Protein translocation > chloroplast > outer envelope TOC translocation system > translocation channel (Toc75-III) (3):
- Dinv42985
- Dinv34276
- Dinv43114

Protein translocation > chloroplast > outer envelope TOC translocation system > receptor GTPase (Toc90/120/132/159) (10):
Dinv41458 Dinv33037 Dinv19711 Dinv36463 Dinv33034 Dinv04953 Dinv41964 Dinv44379 Dinv33039 Dinv41967

Protein translocation > chloroplast > outer envelope TOC translocation system > receptor GTPase (Toc33/Toc34) (3):
Dinv21876, Dinv21877, Dinv34517

Protein translocation > chloroplast > outer envelope TOC translocation system > preprotein receptor (Toc64-III) (1):
Dinv04127

Protein translocation > chloroplast > outer envelope TOC translocation system > regulatory factor (Toc12) (2):
- Dinv23277
- Dinv21418

Protein translocation > chloroplast > outer envelope TOC translocation system > regulatory kinase (KOG1) (3):
Dinv30612, Dinv08634, Dinv18210
